Lipoprotein biosynthesis (signal peptide cleavage) in Christiangramia aestuarii

Class: Protein modification. Proteins placed by automatic annotation (unreviewed entries).

Other members. Genes: lspA (FLP08_11735, A0A7K1LR16)
